Heme O biosynthesis in Peribacillus asahii

Class: Porphyrin-containing compound metabolism. Proteins placed by automatic annotation (unreviewed entries).

Sub-pathway: heme O from protoheme
Step 1 of 1: heme o synthase (EC 2.5.1.141). Genes: ctaB (D1953_05615, A0A398BIS9)
  heme b + (2E,6E)-farnesyl diphosphate + H2O = Fe(II)-heme o + diphosphate [RHEA:28070]
